A KEGG organism pathway
Organism: Bacteroides difficilis (Prokaryotes > Bacteria > Bacteroidota > Bacteroides)
Projected from a reference pathway through KEGG orthologs, so not all of it need apply to this organism.
Only part of this genome's gene assignments is listed here.

[Reactions]
  D-Fructose 6-phosphate => D-Glucosamine 6-phosphate. L-Glutamine + D-Fructose 6-phosphate <=> L-Glutamate + D-Glucosamine 6-phosphate (R00768, EC 2.6.1.16). Catalysed by glutamine---fructose-6-phosphate transaminase (isomerizing): glmS (ACNOGP_13125).
  UDP-N-acetyl-alpha-D-glucosamine => UDP-N-acetyl-3-(1-carboxyvinyl)-D-glucosamine. Phosphoenolpyruvate + UDP-N-acetyl-alpha-D-glucosamine <=> UDP-N-acetyl-3-(1-carboxyvinyl)-D-glucosamine + Orthophosphate (R00660, EC 2.5.1.7). Catalysed by UDP-N-acetylglucosamine 1-carboxyvinyltransferase: murA (ACNOGP_21175).
  D-Mannose 6-phosphate <=> D-Mannose 1-phosphate (R01818, EC 5.4.2.8). Catalysed by phosphomannomutase: glmM (ACNOGP_07990).
  alpha-D-Galactose => alpha-D-Galactose 1-phosphate. ATP + alpha-D-Galactose <=> ADP + alpha-D-Galactose 1-phosphate (R01092, EC 2.7.1.6). Catalysed by galactokinase: galK (ACNOGP_17570).
  UDP-glucose <=> UDP-alpha-D-galactose (R00291, EC 5.1.3.2). Catalysed by UDP-glucose 4-epimerase: galE (ACNOGP_13590).
  UDP-N-acetyl-alpha-D-glucosamine <=> UDP-N-acetyl-D-mannosamine (R00420, EC 5.1.3.14). Catalysed by UDP-N-acetylglucosamine 2-epimerase (non-hydrolysing): wecB (ACNOGP_16775).
  N-Acetyl-D-glucosamine 6-phosphate => D-Glucosamine 6-phosphate. N-Acetyl-D-glucosamine 6-phosphate + H2O <=> D-Glucosamine 6-phosphate + Acetate (R02059, EC 3.5.1.25). Catalysed by N-acetylglucosamine-6-phosphate deacetylase: nagA (ACNOGP_02295), nagA (ACNOGP_13950), nagA (ACNOGP_13955).
  alpha-D-Glucose 6-phosphate <=> beta-D-Fructose 6-phosphate (R02740, EC 5.3.1.9). Catalysed by glucose-6-phosphate isomerase: ACNOGP_21875.
  alpha-D-Glucose 6-phosphate <=> D-Fructose 6-phosphate (R13199, EC 5.3.1.9). Catalysed by glucose-6-phosphate isomerase: ACNOGP_21875.
  D-Glucose 1-phosphate <=> CDP-glucose. CTP + D-Glucose 1-phosphate <=> Diphosphate + CDP-glucose (R00956, EC 2.7.7.33). Catalysed by glucose-1-phosphate cytidylyltransferase: rfbF (ACNOGP_03170).

Name of this pathway: Amino sugar and nucleotide sugar metabolism - Bacteroides difficilis
KEGG pathway bds00520
Class: Metabolism > Glycan biosynthesis and metabolism

[Modules complete in this genome]
  UDP-Galf biosynthesis, UDP-Glc => UDP-Galf (M01004)
  GDP-Man biosynthesis, Fru-6P => GDP-Man (M01000)
